Organism: Pseudooceanicola sediminis. Proteins placed by automatic annotation (unreviewed entries).

Sub-pathway: D-ribose 5-phosphate from beta-D-ribopyranose
Step 2 of 2: ribokinase (EC 2.7.1.15). Genes: rbsK (DL237_03325, A0A399J733)
  D-ribose + ATP = D-ribose 5-phosphate + ADP + H(+) [RHEA:13697]

Pathway: D-ribose degradation (carbohydrate metabolism) in Pseudooceanicola sediminis.
